Archaeal ribosomal proteins in Saccharolobus solfataricus P2

Genome GCF_000007005.1 (Crenarchaeota); 32 of 33 orthologous groups present.

- Rpl7Ae, Ribosomal protein L7Ae (RNA K-turn-binding protein) (COG1358): SSO_RS00445 (WP_009988903.1, 127 aa)
- RPP1A, Ribosomal protein L12E/L44/L45/RPP1/RPP2 (COG2058): SSO_RS01690 (WP_009990630.1, 106 aa)
- RPL13, Ribosomal protein L13E (COG4352): SSO_RS11865 (WP_009993130.1, 79 aa)
- RPL14A, Ribosomal protein L14E/L6E/L27E (COG2163): SSO_RS01975 (WP_009988801.1, 96 aa)
- RPL15A, Ribosomal protein L15E (COG1632): SSO_RS03700 (WP_009991318.1, 216 aa)
- RPL18A, Ribosomal protein L18E (COG1727): SSO_RS00355 (WP_009988880.1, 119 aa)
- RPL19A, Ribosomal protein L19E (COG2147): SSO_RS03505 (WP_009991257.1, 151 aa)
- RPL20A, Ribosomal protein L20A (L18A) (COG2157): SSO_RS01730 (WP_009990642.1, 86 aa)
- RPL21A, Ribosomal protein L21E (COG2139): SSO_RS03745 (WP_009991331.1, 101 aa)
- RPL24A, Ribosomal protein L24E (COG2075): SSO_RS15875 (WP_009990483.1, 61 aa)
- RPL30E, Ribosomal protein L30E (COG1911): SSO_RS01115 (WP_009990472.1, 105 aa)
- RPL31A, Ribosomal protein L31E (COG2097): SSO_RS01740 (WP_009990647.1, 88 aa)
- Rpl32e, Ribosomal protein L32E (COG1717): SSO_RS03510 (WP_009991259.1, 138 aa)
- RPL34A, Ribosomal protein L34E (COG2174): SSO_RS03465 (WP_009991243.1, 88 aa)
- RPL43A, Ribosomal protein L37AE/L43A (COG1997): SSO_RS03655 (WP_009991302.1, 70 aa)
- RPL37A, Ribosomal protein L37E (COG2126): SSO_RS16000 (WP_009991337.1, 61 aa)
- RPL39, Ribosomal protein L39E (COG2167): SSO_RS01745 (WP_009990648.1, 51 aa)
- RPL40A, Ribosomal protein L40E (COG1552): SSO_RS15870 (WP_009990396.1, 56 aa)
- RPL42A, Ribosomal protein L44E (COG1631): SSO_RS05200 (WP_009989178.1, 95 aa)
- RPS3A, Ribosomal protein S3AE (COG1890): SSO_RS03715 (WP_009991323.1, 208 aa)
- RPS4A, Ribosomal protein S4E (COG1471): SSO_RS03535 (WP_009991269.1, 239 aa)
- RPS6A, Ribosomal protein S6E (S10) (COG2125): SSO_RS02060 (WP_009988772.1, 214 aa)
- RPS8A, Ribosomal protein S8E (COG2007): SSO_RS00795 (WP_009990388.1, 133 aa)
- RPS17A, Ribosomal protein S17E (COG1383): SSO_RS01415 (WP_009990569.1, 79 aa)
- RPS19A, Ribosomal protein S19E (S16A) (COG2238): SSO_RS01755 (WP_009990651.1, 154 aa)
- RPS24A, Ribosomal protein S24E (COG2004): SSO_RS02170 (WP_009988738.1, 120 aa)
- RPS25, Ribosomal protein S25e (COG4901): SSO_RS02110 (WP_009988758.1, 110 aa)
- RPS26B, Ribosomal protein S26e (COG4830): SSO_RS02895 (WP_009991083.1, 95 aa)
- RPS27ae, Ribosomal protein S27AE (COG1998): SSO_RS02165 (WP_010922972.1, 75 aa)
- RPS27A, Ribosomal protein S27E (COG2051): SSO_RS05205 (WP_009989174.1, 65 aa)
- RPS28A, Ribosomal protein S28E/S33 (COG2053): SSO_RS01150 (WP_014511512.1, 83 aa)
- RPS30, Ribosomal protein S30 (COG4919): SSO_RS04660 (WP_009992370.1, 52 aa)
Not found in this genome: Rpl35A (COG2451)
